# Fluorobenzoate degradation - Symmachiella dynata
KEGG pathway sdyn00364
Organism: Symmachiella dynata (Prokaryotes > Bacteria > Planctomycetota > Symmachiella)
The steps and any description are KEGG's general ones. This genome's genes are matched to them by orthology.
Class: Metabolism > Xenobiotics biodegradation and metabolism

## Reactions
- 5-Fluoromuconolactone => 2-Maleylacetate. 5-Fluoromuconolactone + H2O <=> 2-Maleylacetate + Hydrofluoric acid (R08120, EC 3.1.1.45). Catalysed by carboxymethylenebutenolidase: Mal52_58370.
- 4-Fluoromuconolactone => 2-Maleylacetate. 4-Fluoromuconolactone + H2O <=> 2-Maleylacetate + Hydrofluoric acid (R08121, EC 3.1.1.45). Catalysed by carboxymethylenebutenolidase: Mal52_58370.
